UMP biosynthesis via salvage pathway in Vulcanisaeta moutnovskia 768-28

Class: Pyrimidine metabolism. Proteins placed by automatic annotation (unreviewed entries).

Sub-pathway: UMP from uracil
Step 1 of 1: uracil phosphoribosyltransferase (EC 2.4.2.9). Genes: upp (VMUT_1598, F0QU16)
  UMP + diphosphate = 5-phospho-alpha-D-ribose 1-diphosphate + uracil [RHEA:13017]
